Glycosylphosphatidylinositol-anchor biosynthesis in Rhizoclosmatium globosum

Class: Glycolipid biosynthesis. Proteins placed by automatic annotation (unreviewed entries).

Other members. Genes: BCR33DRAFT_684129 (A0A1Y2BI51), BCR33DRAFT_720275 (A0A1Y2BW77), BCR33DRAFT_719428 (A0A1Y2C0A3), BCR33DRAFT_719473 (A0A1Y2C2H4), BCR33DRAFT_851285 (A0A1Y2C7Q2), BCR33DRAFT_659297 (A0A1Y2CDI0), BCR33DRAFT_696451 (A0A1Y2CKA6), BCR33DRAFT_848507 (A0A1Y2CLA4), BCR33DRAFT_714529 (A0A1Y2CP47), BCR33DRAFT_712490 (A0A1Y2CX14), BCR33DRAFT_757089 (A0A1Y2CY15), BCR33DRAFT_845857 (A0A1Y2CY73), BCR33DRAFT_711067 (A0A1Y2D332)
